AMP biosynthesis via salvage pathway in Sharpea azabuensis

Class: Purine metabolism. Proteins placed by automatic annotation (unreviewed entries).

Sub-pathway: AMP from ADP
Step 1 of 1: adenylate kinase (EC 2.7.4.3). Genes: adk (SAMN04487834_100836, A0A1H6RJK7)
  AMP + ATP = 2 ADP [RHEA:12973]

Sub-pathway: AMP from adenine
Step 1 of 1: adenine phosphoribosyltransferase (EC 2.4.2.7). Genes: apt (SAMN04487834_101916, A0A1H6T238)
  AMP + diphosphate = 5-phospho-alpha-D-ribose 1-diphosphate + adenine [RHEA:16609]
